Putrescine biosynthesis via agmatine pathway in Erwinia mallotivora

Class: Amine and polyamine biosynthesis. Proteins placed by automatic annotation (unreviewed entries).

Sub-pathway: putrescine from agmatine
Step 1 of 1: agmatinase (EC 3.5.3.11). Genes: speB (BG55_18490, A0A014M7T3)
  agmatine + H2O = urea + putrescine [RHEA:13929]
